# Homologous recombination - Staphylococcus condimenti
KEGG pathway scv03440
Organism: Staphylococcus condimenti (Prokaryotes > Bacteria > Bacilli > Staphylococcus)
The steps and any description are KEGG's general ones. This genome's genes are matched to them by orthology.
Class: Genetic Information Processing > Replication and repair

Genes
- A4G25_01235: single-stranded-DNA-specific exonuclease RecJ [K07462; EC 3.1.-.-]
- A4G25_07690: single-stranded DNA-binding protein [K03111]
- A4G25_12170: single-stranded DNA-binding protein [K03111]
- A4G25_03730: single-stranded DNA-binding protein [K03111]
- A4G25_07835: DNA replication/repair protein RecF [K03629]
- recO (A4G25_01525): DNA repair protein RecO [K03584]
- A4G25_07130: recombination protein RecR [K06187]
- A4G25_02810: DNA recombination/repair protein RecA [K03553]
- A4G25_01020: DNA polymerase I [K02335; EC 2.7.7.7]
- A4G25_01205: Holliday junction DNA helicase RuvA [K03550]
- A4G25_01210: Holliday junction DNA helicase RuvB [K03551; EC 5.6.2.4]
- A4G25_03135: ATP-dependent DNA helicase RecG [K03655; EC 5.6.2.4]
- A4G25_07500: hypothetical protein [K03655; EC 5.6.2.4]
- A4G25_01315: RecD/TraA family helicase [K03581; EC 3.1.11.5]
- A4G25_00965: DNA polymerase III subunit alpha [K02337; EC 2.7.7.7]
- polC (A4G25_02930): PolC-type DNA polymerase III [K03763; EC 2.7.7.7]
- A4G25_07825: DNA polymerase III subunit beta [K02338; EC 2.7.7.7]
- A4G25_07140: DNA polymerase III subunit gamma/tau [K02343; EC 2.7.7.7]
- A4G25_07095: DNA polymerase III subunit delta' [K02341; EC 2.7.7.7]
- A4G25_12725: DNA polymerase III subunit epsilon [K02342; EC 2.7.7.7]
- A4G25_00015: DNA polymerase III subunit epsilon [K02342; EC 2.7.7.7]
- A4G25_03235: primosomal protein N' [K04066; EC 5.6.2.4]
